IMP biosynthesis via de novo pathway in Teichococcus aestuarii

Class: Purine metabolism. Proteins placed by automatic annotation (unreviewed entries).

Sub-pathway: IMP from 5-formamido-1-(5-phospho-D-ribosyl)imidazole-4-carboxamide
Step 1 of 1: IMP cyclohydrolase (EC 3.5.4.10); phosphoribosylaminoimidazolecarboxamide formyltransferase (EC 2.1.2.3). Genes: purH (CR165_05130, A0A2U1V8I2)
  IMP + H2O = 5-formamido-1-(5-phospho-D-ribosyl)imidazole-4-carboxamide [RHEA:18445]
  (6R)-10-formyltetrahydrofolate + 5-amino-1-(5-phospho-beta-D-ribosyl)imidazole-4-carboxamide = 5-formamido-1-(5-phospho-D-ribosyl)imidazole-4-carboxamide + (6S)-5,6,7,8-tetrahydrofolate [RHEA:22192]

Sub-pathway: N(1)-(5-phospho-D-ribosyl)glycinamide from 5-phospho-alpha-D-ribose 1-diphosphate
Step 1 of 2: amidophosphoribosyltransferase (EC 2.4.2.14). Genes: purF (CR165_09790, A0A2U1V4S1)
  5-phospho-beta-D-ribosylamine + L-glutamate + diphosphate = 5-phospho-alpha-D-ribose 1-diphosphate + L-glutamine + H2O [RHEA:14905]
Step 2 of 2: phosphoribosylamine--glycine ligase (EC 6.3.4.13). Genes: purD (CR165_07115, A0A2U1V724)
  5-phospho-beta-D-ribosylamine + glycine + ATP = N(1)-(5-phospho-beta-D-ribosyl)glycinamide + ADP + phosphate + H(+) [RHEA:17453]

Sub-pathway: N(2)-formyl-N(1)-(5-phospho-D-ribosyl)glycinamide from N(1)-(5-phospho-D-ribosyl)glycinamide (10-formyl THF route)
Step 1 of 1: phosphoribosylglycinamide formyltransferase 1 (EC 2.1.2.2). Genes: purN (CR165_08570, A0A2U1V642)
  N(1)-(5-phospho-beta-D-ribosyl)glycinamide + (6R)-10-formyltetrahydrofolate = N(2)-formyl-N(1)-(5-phospho-beta-D-ribosyl)glycinamide + (6S)-5,6,7,8-tetrahydrofolate + H(+) [RHEA:15053]

Sub-pathway: 5-amino-1-(5-phospho-D-ribosyl)imidazole from N(2)-formyl-N(1)-(5-phospho-D-ribosyl)glycinamide
Step 1 of 2: phosphoribosylformylglycinamidine synthase (EC 6.3.5.3). Genes: purS (CR165_21765, A0A2U1UYI6), purL (CR165_21815, A0A2U1UYK5)
  N(2)-formyl-N(1)-(5-phospho-beta-D-ribosyl)glycinamide + L-glutamine + ATP + H2O = 2-formamido-N(1)-(5-O-phospho-beta-D-ribosyl)acetamidine + L-glutamate + ADP + phosphate + H(+) [RHEA:17129]
Step 1 of 2: phosphoribosylformylglycinamidine synthase (EC 6.3.5.3); glutaminase (EC 3.5.1.2). Genes: purQ (CR165_21775, A0A2U1UYI5)
  N(2)-formyl-N(1)-(5-phospho-beta-D-ribosyl)glycinamide + L-glutamine + ATP + H2O = 2-formamido-N(1)-(5-O-phospho-beta-D-ribosyl)acetamidine + L-glutamate + ADP + phosphate + H(+) [RHEA:17129]
  L-glutamine + H2O = L-glutamate + NH4(+) [RHEA:15889]
Step 2 of 2: phosphoribosylformylglycinamidine cyclo-ligase (EC 6.3.3.1). Genes: purM (CR165_08575, A0A2U1V5L6)
  2-formamido-N(1)-(5-O-phospho-beta-D-ribosyl)acetamidine + ATP = 5-amino-1-(5-phospho-beta-D-ribosyl)imidazole + ADP + phosphate + H(+) [RHEA:23032]

Sub-pathway: 5-amino-1-(5-phospho-D-ribosyl)imidazole-4-carboxylate from 5-amino-1-(5-phospho-D-ribosyl)imidazole (N5-CAIR route)
Step 1 of 2: 5-(carboxyamino)imidazole ribonucleotide synthase (EC 6.3.4.18). Genes: purK (CR165_17840, A0A2U1V0R5)
  5-amino-1-(5-phospho-beta-D-ribosyl)imidazole + hydrogencarbonate + ATP = 5-carboxyamino-1-(5-phospho-D-ribosyl)imidazole + ADP + phosphate + 2 H(+) [RHEA:19317]
Step 2 of 2: 5-(carboxyamino)imidazole ribonucleotide mutase (EC 5.4.99.18). Genes: purE (CR165_17835, A0A2U1V0S6)
  5-carboxyamino-1-(5-phospho-D-ribosyl)imidazole + H(+) = 5-amino-1-(5-phospho-D-ribosyl)imidazole-4-carboxylate [RHEA:13193]

Sub-pathway: 5-amino-1-(5-phospho-D-ribosyl)imidazole-4-carboxamide from 5-amino-1-(5-phospho-D-ribosyl)imidazole-4-carboxylate
Step 1 of 2: phosphoribosylaminoimidazolesuccinocarboxamide synthase (EC 6.3.2.6). Genes: purC (CR165_21760, A0A2U1UYI1)
  5-amino-1-(5-phospho-D-ribosyl)imidazole-4-carboxylate + L-aspartate + ATP = (2S)-2-[5-amino-1-(5-phospho-beta-D-ribosyl)imidazole-4-carboxamido]succinate + ADP + phosphate + 2 H(+) [RHEA:22628]
Step 2 of 2: adenylosuccinate lyase (EC 4.3.2.2). Genes: CR165_08425 (A0A2U1V5M3)
  N(6)-(1,2-dicarboxyethyl)-AMP = fumarate + AMP [RHEA:16853]
  (2S)-2-[5-amino-1-(5-phospho-beta-D-ribosyl)imidazole-4-carboxamido]succinate = 5-amino-1-(5-phospho-beta-D-ribosyl)imidazole-4-carboxamide + fumarate [RHEA:23920]

Sub-pathway: formate from 10-formyl-5,6,7,8-tetrahydrofolate
Step 1 of 1: formyltetrahydrofolate deformylase (EC 3.5.1.10). Genes: purU (CR165_05505, A0A2U1V7F0)
  (6R)-10-formyltetrahydrofolate + H2O = (6S)-5,6,7,8-tetrahydrofolate + formate + H(+) [RHEA:19833]
